# Steroid hormone biosynthesis - Sus scrofa (pig) (part 2 of 2)
KEGG pathway ssc00140
Organism: Sus scrofa (pig) (Eukaryotes > Animals > Mammals > Artiodactyla)
Genes are placed on KEGG's reference pathway by orthology. The organism may not use every step.

Further reactions:
* 20alpha-Hydroxycholesterol => 17alpha,20alpha-Dihydroxycholesterol. 20alpha-Hydroxycholesterol + [Reduced NADPH---hemoprotein reductase] + Oxygen <=> 17alpha,20alpha-Dihydroxycholesterol + [Oxidized NADPH---hemoprotein reductase] + H2O (R04853, EC 1.14.14.19). Catalysed by steroid 17alpha-monooxygenase / 17alpha-hydroxyprogesterone deacetylase: CYP17A1.
* 17alpha,20alpha-Dihydroxycholesterol => 4-Methylpentanal + 17alpha-Hydroxypregnenolone. 17alpha,20alpha-Dihydroxycholesterol + 2 Oxygen + 4 H+ + 4 Reduced adrenal ferredoxin <=> 17alpha-Hydroxypregnenolone + 4-Methylpentanal + 3 H2O + 4 Oxidized adrenal ferredoxin (R04676, EC 1.14.15.6). Catalysed by cholesterol monooxygenase (side-chain-cleaving): CYP11A1.
* Progesterone => 5alpha-Pregnane-3,20-dione. 5alpha-Pregnane-3,20-dione + NADP+ <=> Progesterone + NADPH + H+ (R02208, EC 1.3.1.22). Catalysed by 3-oxo-5-alpha-steroid 4-dehydrogenase 1: SRD5A1; 3-oxo-5-alpha-steroid 4-dehydrogenase 2: SRD5A2; 3-oxo-5-alpha-steroid 4-dehydrogenase 3 / polyprenol reductase: 100525350.
* 5alpha-Pregnane-3,20-dione => Allopregnanolone. 5alpha-Pregnane-3,20-dione + NADPH + H+ <=> Allopregnanolone + NADP+ (R08957, EC 1.1.1.213). Catalysed by aldo-keto reductase family 1 member C3: AKR1C4, AKR1C1, AKR1C2, AKR1C3.
* Allopregnanolone => 5alpha-Pregnane-3alpha,17alpha-diol-20-one. Allopregnanolone + [Reduced NADPH---hemoprotein reductase] + Oxygen <=> 5alpha-Pregnane-3alpha,17alpha-diol-20-one + [Oxidized NADPH---hemoprotein reductase] + H2O (R13213, EC 1.14.14.19). Catalysed by steroid 17alpha-monooxygenase / 17alpha-hydroxyprogesterone deacetylase: CYP17A1.
* 5alpha-Pregnan-20alpha-ol-3-one => 5alpha-Pregnane-3alpha,20alpha-diol. 5alpha-Pregnan-20alpha-ol-3-one + NADPH + H+ <=> 5alpha-Pregnane-3alpha,20alpha-diol + NADP+ (R08960, EC 1.1.1.213). Catalysed by aldo-keto reductase family 1 member C3: AKR1C4, AKR1C1, AKR1C2, AKR1C3.
* 5alpha-Pregnane-3,20-dione => 5alpha-Pregnan-17alpha-ol-3,20-dione. 5alpha-Pregnane-3,20-dione + [Reduced NADPH---hemoprotein reductase] + Oxygen <=> 5alpha-Pregnan-17alpha-ol-3,20-dione + [Oxidized NADPH---hemoprotein reductase] + H2O (R13212, EC 1.14.14.19). Catalysed by steroid 17alpha-monooxygenase / 17alpha-hydroxyprogesterone deacetylase: CYP17A1.
* Progesterone <=> 5beta-Pregnane-3,20-dione. 5beta-Pregnane-3,20-dione + Acceptor <=> Progesterone + Reduced acceptor (R02215, EC 1.3.99.6). Catalysed by 3-oxo-5-beta-steroid 4-dehydrogenase: AKR1D1.
* Progesterone => 11beta-Hydroxyprogesterone. Progesterone + 2 Reduced ferredoxin + Oxygen + 2 H+ <=> 11beta-Hydroxyprogesterone + 2 Oxidized ferredoxin + H2O (R02218, EC 1.14.15.4). Catalysed by steroid 11beta-monooxygenase: CYP11B2.
* 11beta-Hydroxyprogesterone => Corticosterone. 11beta-Hydroxyprogesterone + [Reduced NADPH---hemoprotein reductase] + Oxygen <=> Corticosterone + [Oxidized NADPH---hemoprotein reductase] + H2O (R03849, EC 1.14.14.16). Catalysed by steroid 21-monooxygenase: CYP21A1.
* Corticosterone => 11-Dehydrocorticosterone. Corticosterone + NAD+ <=> 11-Dehydrocorticosterone + NADH + H+ (R03847, EC 1.1.1.-). Catalysed by corticosteroid 11-beta-dehydrogenase isozyme 2: HSD11B2.
* Corticosterone => 11-Dehydrocorticosterone. Corticosterone + NADP+ <=> 11-Dehydrocorticosterone + NADPH + H+ (R03848, EC 1.1.1.146). Catalysed by corticosteroid 11-beta-dehydrogenase isozyme 1: HSD11B1L, HSD11B1.
* 11beta-Hydroxyprogesterone => 21-Deoxycortisol. 21-Deoxycortisol + [Oxidized NADPH---hemoprotein reductase] + H2O <=> 11beta-Hydroxyprogesterone + [Reduced NADPH---hemoprotein reductase] + Oxygen (R04852, EC 1.14.14.19). Catalysed by steroid 17alpha-monooxygenase / 17alpha-hydroxyprogesterone deacetylase: CYP17A1.
* Progesterone => 5beta-Pregnane-3,20-dione. Progesterone + NADPH + H+ <=> 5beta-Pregnane-3,20-dione + NADP+ (R02219, EC 1.3.1.3). Catalysed by 3-oxo-5-beta-steroid 4-dehydrogenase: AKR1D1.
* Dehydroepiandrosterone => Dehydroepiandrosterone sulfate. 3'-Phosphoadenylyl sulfate + Dehydroepiandrosterone <=> Adenosine 3',5'-bisphosphate + Dehydroepiandrosterone sulfate (R03405, EC 2.8.2.2). Catalysed by alcohol sulfotransferase: SULT2B1.
* Dehydroepiandrosterone sulfate => Dehydroepiandrosterone. Dehydroepiandrosterone sulfate + H2O <=> Dehydroepiandrosterone + Sulfate (R03404, EC 3.1.6.2). Catalysed by steryl-sulfatase: STS.
* Dehydroepiandrosterone => Androstenediol. Androstenediol + NAD+ <=> Dehydroepiandrosterone + NADH + H+ (R03406, EC 1.1.1.51). Catalysed by aldo-keto reductase family 1 member C3: AKR1C4, AKR1C1, AKR1C2, AKR1C3.
* Androstenediol => Testosterone. Testosterone + H+ + NADH <=> Androstenediol + NAD+ (R02499, EC 1.1.1.145, 5.3.3.1). Catalysed by 3beta-hydroxy-Delta5-steroid dehydrogenase / steroid Delta-isomerase: HSD3B1.
* Testosterone => 5beta-Dihydrotestosterone. 5beta-Dihydrotestosterone + NADP+ <=> Testosterone + NADPH + H+ (R02498, EC 1.3.1.3). Catalysed by 3-oxo-5-beta-steroid 4-dehydrogenase: AKR1D1.
* Testosterone => 19-Hydroxytestosterone. Testosterone + [Reduced NADPH---hemoprotein reductase] + Oxygen <=> 19-Hydroxytestosterone + [Oxidized NADPH---hemoprotein reductase] + H2O (R02501, EC 1.14.14.14). Catalysed by aromatase: CYP19A1, CYP19A2, CYP19A3.
* 19-Hydroxytestosterone => 19-Oxotestosterone. 19-Hydroxytestosterone + [Reduced NADPH---hemoprotein reductase] + Oxygen <=> 19-Oxotestosterone + [Oxidized NADPH---hemoprotein reductase] + 2 H2O (R04761, EC 1.14.14.14). Catalysed by aromatase: CYP19A1, CYP19A2, CYP19A3.
* 19-Oxotestosterone => Estradiol-17beta. 19-Oxotestosterone + Oxygen + [Reduced NADPH---hemoprotein reductase] <=> Estradiol-17beta + Formate + [Oxidized NADPH---hemoprotein reductase] + H2O (R03087, EC 1.14.14.14). Catalysed by aromatase: CYP19A1, CYP19A2, CYP19A3.
* Estradiol-17beta <=> Estrone. Estradiol-17beta + NAD+ <=> Estrone + NADH + H+ (R02352, EC 1.1.1.51, 1.1.1.62). Catalysed by 17beta-estradiol 17-dehydrogenase: HSD17B1; aldo-keto reductase family 1 member C3: AKR1C4, AKR1C1, AKR1C2, AKR1C3; 17beta-estradiol 17-dehydrogenase / very-long-chain 3-oxoacyl-CoA reductase: HSD17B12, 110261008; 17beta-estradiol 17-dehydrogenase / 3alpha(17beta)-hydroxysteroid dehydrogenase (NAD+): HSD17B2; 17beta-estradiol 17-dehydrogenase / all-trans-retinol dehydrogenase (NAD+) / 3alpha(17beta)-hydroxysteroid dehydrogenase (NAD+): HSD17B6; 17beta-estradiol 17-dehydrogenase / 3alpha(17beta)-hydroxysteroid dehydrogenase (NAD+) / 3-oxoacyl-[acyl-carrier protein] reductase alpha subunit: HSD17B8; 17beta-estradiol 17-dehydrogenase / 3beta-hydroxysteroid 3-dehydrogenase: HSD17B7.
* Estrone => 2-Hydroxyestrone. Estrone + H+ + Oxygen + NADH <=> 2-Hydroxyestrone + NAD+ + H2O (R02354, EC 1.14.14.1). Catalysed by cytochrome P450 family 1 subfamily A1: CYP1A1 (403103).
* 2-Hydroxyestrone => 2-Methoxyestrone. 2-Hydroxyestrone + S-Adenosyl-L-methionine <=> 2-Methoxyestrone + S-Adenosyl-L-homocysteine (R04762, EC 2.1.1.6). Catalysed by catechol O-methyltransferase: COMT (100155530).
* 2-Methoxyestrone => 2-Methoxyestrone 3-glucuronide. 2-Methoxyestrone + UDP-glucuronate <=> 2-Methoxyestrone 3-glucuronide + UDP (R04353, EC 2.4.1.17). Catalysed by glucuronosyltransferase: UGT1A6, UGT2B31, 100515222, 100515394, 100515741, 100516628, 100623255, 100623504, 100624700, 100624788, 100624891, 110262116.
* Estrone => 2-Hydroxyestrone. Estrone + H+ + Oxygen + NADPH <=> 2-Hydroxyestrone + NADP+ + H2O (R02355, EC 1.14.14.1). Catalysed by cytochrome P450 family 1 subfamily A1: CYP1A1.
* Estrone => 16alpha-Hydroxyestrone. Estrone + H+ + Oxygen + NADPH <=> 16alpha-Hydroxyestrone + NADP+ + H2O (R02356, EC 1.14.14.1). Catalysed by cytochrome P450 family 3 subfamily A: CYP3A46 (100126281), CYP3A22 (100144468), CYP3A29 (403324).
* Estrone => Estrone glucuronide. Estrone + UDP-glucuronate <=> Estrone glucuronide + UDP (R02358, EC 2.4.1.17). Catalysed by glucuronosyltransferase: UGT1A6, UGT2B31, 100515222, 100515394, 100515741, 100516628, 100623255, 100623504, 100624700, 100624788, 100624891, 110262116.
* Estradiol-17beta <=> Estrone. Estradiol-17beta + NADP+ <=> Estrone + NADPH + H+ (R02353, EC 1.1.1.51, 1.1.1.62). Catalysed by 17beta-estradiol 17-dehydrogenase: HSD17B1; aldo-keto reductase family 1 member C3: AKR1C4, AKR1C1, AKR1C2, AKR1C3; 17beta-estradiol 17-dehydrogenase / very-long-chain 3-oxoacyl-CoA reductase: HSD17B12, 110261008; 17beta-estradiol 17-dehydrogenase / 3alpha(17beta)-hydroxysteroid dehydrogenase (NAD+): HSD17B2; 17beta-estradiol 17-dehydrogenase / all-trans-retinol dehydrogenase (NAD+) / 3alpha(17beta)-hydroxysteroid dehydrogenase (NAD+): HSD17B6; 17beta-estradiol 17-dehydrogenase / 3alpha(17beta)-hydroxysteroid dehydrogenase (NAD+) / 3-oxoacyl-[acyl-carrier protein] reductase alpha subunit: HSD17B8; 17beta-estradiol 17-dehydrogenase / 3beta-hydroxysteroid 3-dehydrogenase: HSD17B7.
* Estradiol-17beta => 2-Hydroxyestradiol. Estradiol-17beta + H+ + Oxygen + NADH <=> 2-Hydroxyestradiol + NAD+ + H2O (R03088, EC 1.14.14.1). Catalysed by cytochrome P450 family 1 subfamily B1: CYP1B1 (100625479).
* 2-Hydroxyestradiol => 2-Methoxy-17beta-estradiol. 2-Hydroxyestradiol + S-Adenosyl-L-methionine <=> 2-Methoxy-17beta-estradiol + S-Adenosyl-L-homocysteine (R04764, EC 2.1.1.6). Catalysed by catechol O-methyltransferase: COMT.
* 2-Methoxy-17beta-estradiol => 2-Methoxy-estradiol-17beta 3-glucuronide. 2-Methoxy-17beta-estradiol + UDP-glucuronate <=> 2-Methoxy-estradiol-17beta 3-glucuronide + UDP (R04354, EC 2.4.1.17). Catalysed by glucuronosyltransferase: UGT1A6, UGT2B31, 100515222, 100515394, 100515741, 100516628, 100623255, 100623504, 100624700, 100624788, 100624891, 110262116.
* Estradiol-17beta => Estriol. Estradiol-17beta + H+ + Oxygen + NADPH <=> Estriol + NADP+ + H2O (R03089, EC 1.14.14.1). Catalysed by cytochrome P450 family 1 subfamily A1: CYP1A1.
* Estriol <=> 16alpha-Hydroxyestrone. Estriol + NAD+ <=> 16alpha-Hydroxyestrone + NADH + H+ (R04681, EC 1.1.1.62). Catalysed by 17beta-estradiol 17-dehydrogenase: HSD17B1; 17beta-estradiol 17-dehydrogenase / very-long-chain 3-oxoacyl-CoA reductase: HSD17B12, 110261008; 17beta-estradiol 17-dehydrogenase / 3alpha(17beta)-hydroxysteroid dehydrogenase (NAD+): HSD17B2; 17beta-estradiol 17-dehydrogenase / all-trans-retinol dehydrogenase (NAD+) / 3alpha(17beta)-hydroxysteroid dehydrogenase (NAD+): HSD17B6; 17beta-estradiol 17-dehydrogenase / 3alpha(17beta)-hydroxysteroid dehydrogenase (NAD+) / 3-oxoacyl-[acyl-carrier protein] reductase alpha subunit: HSD17B8; 17beta-estradiol 17-dehydrogenase / 3beta-hydroxysteroid 3-dehydrogenase: HSD17B7.
* Estriol <=> 16alpha-Hydroxyestrone. Estriol + NADP+ <=> 16alpha-Hydroxyestrone + NADPH + H+ (R04682, EC 1.1.1.62). Catalysed by 17beta-estradiol 17-dehydrogenase: HSD17B1; 17beta-estradiol 17-dehydrogenase / very-long-chain 3-oxoacyl-CoA reductase: HSD17B12, 110261008; 17beta-estradiol 17-dehydrogenase / 3alpha(17beta)-hydroxysteroid dehydrogenase (NAD+): HSD17B2; 17beta-estradiol 17-dehydrogenase / all-trans-retinol dehydrogenase (NAD+) / 3alpha(17beta)-hydroxysteroid dehydrogenase (NAD+): HSD17B6; 17beta-estradiol 17-dehydrogenase / 3alpha(17beta)-hydroxysteroid dehydrogenase (NAD+) / 3-oxoacyl-[acyl-carrier protein] reductase alpha subunit: HSD17B8; 17beta-estradiol 17-dehydrogenase / 3beta-hydroxysteroid 3-dehydrogenase: HSD17B7.
* Estriol => 16-Glucuronide-estriol. UDP-glucuronate + Estriol <=> UDP + 16-Glucuronide-estriol (R04683, EC 2.4.1.17). Catalysed by glucuronosyltransferase: UGT1A6, UGT2B31, 100515222, 100515394, 100515741, 100516628, 100623255, 100623504, 100624700, 100624788, 100624891, 110262116.
* Estradiol-17beta => 2-Hydroxyestradiol. Estradiol-17beta + H+ + Oxygen + NADPH <=> 2-Hydroxyestradiol + NADP+ + H2O (R03090, EC 1.14.14.1). Catalysed by cytochrome P450 family 1 subfamily B1: CYP1B1.
* Estradiol-17beta => Estradiol-17beta 3-glucuronide. Estradiol-17beta + UDP-glucuronate <=> Estradiol-17beta 3-glucuronide + UDP (R03091, EC 2.4.1.17). Catalysed by glucuronosyltransferase: UGT1A6, UGT2B31, 100515222, 100515394, 100515741, 100516628, 100623255, 100623504, 100624700, 100624788, 100624891, 110262116.
* Testosterone => Testosterone glucuronide. Testosterone + UDP-glucuronate <=> Testosterone glucuronide + UDP (R02502, EC 2.4.1.17). Catalysed by glucuronosyltransferase: UGT1A6, UGT2B31, 100515222, 100515394, 100515741, 100516628, 100623255, 100623504, 100624700, 100624788, 100624891, 110262116.
* Dehydroepiandrosterone => Androstenediol. Androstenediol + NADP+ <=> Dehydroepiandrosterone + NADPH + H+ (R03407, EC 1.1.1.51). Catalysed by aldo-keto reductase family 1 member C3: AKR1C4, AKR1C1, AKR1C2, AKR1C3.
* Dehydroepiandrosterone <=> 16alpha-Hydroxydehydroepiandrosterone. Dehydroepiandrosterone + H+ + Oxygen + NADPH <=> 16alpha-Hydroxydehydroepiandrosterone + NADP+ + H2O (R03408, EC 1.14.14.1, 1.14.14.-). Catalysed by cytochrome P450 family 1 subfamily A1: CYP1A1; cytochrome P450 family 1 subfamily A2: CYP1A2 (100152910); cytochrome P450 family 2 subfamily B: CYP2B6A (102165015), CYP2B6B (403104); cytochrome P450 family 2 subfamily C: 100739741, CYP2C301 (403106), CYP2C33 (403107), CYP2C297 (403108), CYP2C293 (403110), CYP2C42 (403111), CYP2C49 (403215); cytochrome P450 family 2 subfamily D: CYP2D6 (397687); cytochrome P450 family 2 subfamily E1: CYP2E1 (403216); cytochrome P450 family 3 subfamily A: CYP3A46, CYP3A22, CYP3A29.
* 16alpha-Hydroxydehydroepiandrosterone => 16alpha-Hydroxyandrost-4-ene-3,17-dione. 16alpha-Hydroxyandrost-4-ene-3,17-dione + H+ + NADH <=> 16alpha-Hydroxydehydroepiandrosterone + NAD+ (R04678, EC 1.1.1.145, 5.3.3.1). Catalysed by 3beta-hydroxy-Delta5-steroid dehydrogenase / steroid Delta-isomerase: HSD3B1.
* Dehydroepiandrosterone => 7alpha-Hydroxydehydroepiandrosterone. Dehydroepiandrosterone + Oxygen + [Reduced NADPH---hemoprotein reductase] <=> 7alpha-Hydroxydehydroepiandrosterone + [Oxidized NADPH---hemoprotein reductase] + H2O (R08961, EC 1.14.14.23). Catalysed by cholesterol 7alpha-monooxygenase: CYP7A1 (448985).
* Aldosterone => 11beta,21-Dihydroxy-3,20-oxo-5beta-pregnan-18-al. 11beta,21-Dihydroxy-3,20-oxo-5beta-pregnan-18-al + NADP+ <=> Aldosterone + NADPH + H+ (R03713, EC 1.3.1.3). Catalysed by 3-oxo-5-beta-steroid 4-dehydrogenase: AKR1D1.
* Cortisone => 17alpha,21-Dihydroxy-5beta-pregnane-3,11,20-trione. 17alpha,21-Dihydroxy-5beta-pregnane-3,11,20-trione + NADP+ <=> Cortisone + NADPH + H+ (R02893, EC 1.3.1.3). Catalysed by 3-oxo-5-beta-steroid 4-dehydrogenase: AKR1D1.
* Estrone 3-sulfate => Estrone. 3'-Phosphoadenylyl sulfate + Estrone <=> Adenosine 3',5'-bisphosphate + Estrone 3-sulfate (R02350, EC 2.8.2.4). Catalysed by estrone sulfotransferase: SULT1E1 (397052).
* Tetrahydrocorticosterone => 3alpha,21-Dihydroxy-5beta-pregnane-11,20-dione. Tetrahydrocorticosterone + NADP+ <=> 3alpha,21-Dihydroxy-5beta-pregnane-11,20-dione + NADPH + H+ (R04840, EC 1.1.1.146). Catalysed by corticosteroid 11-beta-dehydrogenase isozyme 1: HSD11B1L, HSD11B1.

Other genes on the map:
* DHRS11 (100513307): dehydrogenase/reductase SDR family member 11 [K22970; EC 1.1.1.62, 1.1.1.270]

Compounds on the reference map, across all species:
Cholesterol; Androstenedione; Progesterone; Estrone; Androsterone; Testosterone; 5alpha-Androstane-3,17-dione; Cortisol; Cortisone; Estradiol-17beta; 18-Hydroxycorticosterone; 17alpha-Hydroxyprogesterone; Dehydroepiandrosterone; Aldosterone; Pregnenolone; Corticosterone; 4-Methylpentanal; Estradiol-17alpha; Estrone 3-sulfate; 11-Deoxycorticosterone; 5alpha-Pregnane-3,20-dione; 5beta-Androstane-3,17-dione; Androstan-3alpha,17beta-diol; Dihydrotestosterone; 6beta-Hydroxy-17beta-estradiol; 20alpha-Hydroxy-4-pregnen-3-one; Androstenediol; Etiocholanolone; 17alpha,20alpha-Dihydroxypregn-4-en-3-one; Dehydroepiandrosterone sulfate; Testololactone; 17alpha-Hydroxypregnenolone; 16alpha-Hydroxydehydroepiandrosterone; 16alpha-Hydroxyandrost-4-ene-3,17-dione; Estriol; 11beta-Hydroxyandrost-4-ene-3,17-dione; Adrenosterone; 19-Hydroxyandrost-4-ene-3,17-dione; 7alpha-Hydroxytestosterone; 5beta-Dihydrotestosterone; 19-Hydroxytestosterone; 19-Oxotestosterone; 7alpha-Hydroxyandrost-4-ene-3,17-dione; 19-Oxoandrost-4-ene-3,17-dione; 2-Hydroxyestrone; 2-Methoxyestrone; 16alpha-Hydroxyestrone; 2-Hydroxyestradiol; 2-Methoxy-17beta-estradiol; 17alpha,21-Dihydroxy-5beta-pregnane-3,11,20-trione; Tetrahydrocortisone; Dihydrocortisol; Urocortisol; 11beta,21-Dihydroxy-3,20-oxo-5beta-pregnan-18-al; 3alpha,11beta,21-Trihydroxy-20-oxo-5beta-pregnan-18-al; 11beta,21-Dihydroxy-5beta-pregnane-3,20-dione; Tetrahydrocorticosterone; 21-Hydroxy-5beta-pregnane-3,11,20-trione; 3alpha,21-Dihydroxy-5beta-pregnane-11,20-dione; 5beta-Pregnane-3,20-dione; Pregnanolone; Cortolone; Cortol; 3alpha,20alpha,21-Trihydroxy-5beta-pregnan-11-one; Pregnanediol; 21-Hydroxypregnenolone; 17alpha,21-Dihydroxypregnenolone; 11-Deoxycortisol; 11beta,17alpha,21-Trihydroxypregnenolone; 11-Dehydrocorticosterone; 21-Deoxycortisol; 11beta-Hydroxyprogesterone; 17alpha,20alpha-Dihydroxycholesterol; 20alpha-Hydroxycholesterol; 20alpha,22beta-Dihydroxycholesterol; 22(R)-Hydroxycholesterol; Estradiol-17beta 3-glucuronide; 16-Glucuronide-estriol; Estradiol-17beta 3-sulfate; 2-Methoxyestrone 3-sulfate; 2-Methoxyestradiol-17beta 3-sulfate; 2-Methoxy-estradiol-17beta 3-glucuronide; 2-Methoxyestrone 3-glucuronide; Estrone glucuronide; Testosterone glucuronide; Androsterone glucuronide; Etiocholan-3alpha-ol-17-one 3-glucuronide; Allopregnanolone; Allotetrahydrodeoxycorticosterone; 7alpha-Hydroxypregnenolone; Aldosterone hemiacetal; 5alpha-Dihydrodeoxycorticosterone; 5alpha-Pregnan-20alpha-ol-3-one; 5alpha-Pregnane-3alpha,20alpha-diol; Cholesterol sulfate; 3beta-Hydroxypregn-5-en-20-one sulfate; 7alpha-Hydroxydehydroepiandrosterone; 11beta,17beta-Dihydroxy-4-androsten-3-one; 5alpha-Pregnan-17alpha-ol-3,20-dione; 5alpha-Pregnane-3alpha,17alpha-diol-20-one

Modules complete in this genome:
* Steroid hormone biosynthesis, cholesterol => pregnenolone => progesterone (M00107)
* C21-Steroid hormone biosynthesis, progesterone => cortisol/cortisone (M00109)
* C19/C18-Steroid hormone biosynthesis, pregnenolone => androstenedione => estrone (M00110)
* C19-Steroid hormone biosynthesis (androgen backdoor pathway), pregnenolone => androsterone => dihydrotestosterone (M00977)
* C19-Steroid hormone biosynthesis, pregnenolone => testosterone => dihydrotestosterone (M00976)

Related pathways:
* Steroid biosynthesis

References:
* Penning TM et al. Human 3alpha-hydroxysteroid dehydrogenase isoforms (AKR1C1-AKR1C4) of the aldo-keto reductase superfamily: functional plasticity and tissue distribution reveals roles in the inactivation and formation of male and female sex hormones. Biochem J 351:67-77 (2000) doi:10.1042/bj3510067
* Tomlinson JW and Stewart PM. Cortisol metabolism and the role of 11beta-hydroxysteroid dehydrogenase. Best Pract Res Clin Endocrinol Metab 15:61-78 (2001) doi:10.1053/beem.2000.0119
* Higaki Y et al. Selective and potent inhibitors of human 20alpha-hydroxysteroid dehydrogenase (AKR1C1) that metabolizes neurosteroids derived from progesterone. Chem Biol Interact 143-144:503-13 (2003) doi:10.1016/S0009-2797(02)00206-5
* Thomas JL et al. Structure/function relationships responsible for coenzyme specificity and the isomerase activity of human type 1 3 beta-hydroxysteroid dehydrogenase/isomerase. J Biol Chem 278:35483-90 (2003) doi:10.1074/jbc.M304752200
* Cavigelli SA et al. Frequent serial fecal corticoid measures from rats reflect circadian and ovarian corticosterone rhythms. J Endocrinol 184:153-63 (2005) doi:10.1677/joe.1.05935
* Holmes MC and Seckl JR. The role of 11beta-hydroxysteroid dehydrogenases in the brain. Mol Cell Endocrinol 248:9-14 (2006) doi:10.1016/j.mce.2005.12.002
* Matsunaga T et al. Multiplicity of mammalian reductases for xenobiotic carbonyl compounds. Drug Metab Pharmacokinet 21:1-18 (2006) doi:10.2133/dmpk.21.1
* Morris DJ et al. Endogenous inhibitors (GALFs) of 11beta-hydroxysteroid dehydrogenase isoforms 1 and 2: derivatives of adrenally produced corticosterone and cortisol. J Steroid Biochem Mol Biol 104:161-8 (2007) doi:10.1016/j.jsbmb.2007.03.020
* Sanai M et al. Rat NAD+-dependent 3alpha-hydroxysteroid dehydrogenase (AKR1C17): a member of the aldo-keto reductase family highly expressed in kidney cytosol. Arch Biochem Biophys 464:122-9 (2007) doi:10.1016/j.abb.2007.04.003
* Ghayee HK and Auchus RJ. Basic concepts and recent developments in human steroid hormone biosynthesis. Rev Endocr Metab Disord 8:289-300 (2007) doi:10.1007/s11154-007-9052-2
